Organism: Pantoea conspicua. Proteins placed by automatic annotation (unreviewed entries).

Sub-pathway: putrescine from agmatine
Step 1 of 1: agmatinase (EC 3.5.3.11). Genes: speB (HA41_09930, A0A1X1BWK3)
  agmatine + H2O = urea + putrescine [RHEA:13929]

Pathway: putrescine biosynthesis via agmatine pathway (amine and polyamine biosynthesis) in Pantoea conspicua.
